One subsystem of EMBL GEMs Pseudoalteromonas byunsanensis JCM 12483, a genome-scale metabolic model of Pseudoalteromonas byunsanensis JCM 12483: 125 reactions and 32 genes.
The model file names no subsystems; reactions are grouped by the subsystem or pathway that their identifiers have in BiGG, VMH, KEGG or MetaCyc, so a group may be only a fragment of its pathway.

reaction | equation | compartment | EC | gene rule | PMID
2-Acyl-sn-glycero-3-phosphatidate (n-C12:0) transporter via facilitated diffusion (periplasm) | 2-dodecanoyl-sn-glycerol 3-phosphate [periplasm] -> 2-dodecanoyl-sn-glycerol 3-phosphate [cytosol] | several | - | - | -
2-Acyl-sn-glycero-3-phosphatidate (n-C14:0) transporter via facilitated diffusion (periplasm) | 2-tetradecanoyl-sn-glycerol 3-phosphate [periplasm] -> 2-tetradecanoyl-sn-glycerol 3-phosphate [cytosol] | several | - | - | -
2-Acyl-sn-glycero-3-phosphatidate (n-C14:1) transporter via facilitated diffusion (periplasm) | 2-tetradec-7-enoyl-sn-glycerol 3-phosphate [periplasm] -> 2-tetradec-7-enoyl-sn-glycerol 3-phosphate [cytosol] | several | - | - | -
2-Acyl-sn-glycero-3-phosphatidate (n-C16:0) transporter via facilitated diffusion (periplasm) | 2-hexadecanoyl-sn-glycerol 3-phosphate [periplasm] -> 2-hexadecanoyl-sn-glycerol 3-phosphate [cytosol] | several | - | - | -
2-Acyl-sn-glycero-3-phosphatidate (n-C16:1) transporter via facilitated diffusion (periplasm) | 2-hexadec-9-enoyl-sn-glycerol 3-phosphate [periplasm] -> 2-hexadec-9-enoyl-sn-glycerol 3-phosphate [cytosol] | several | - | - | -
2-Acyl-sn-glycero-3-phosphatidate (n-C18:0) transporter via facilitated diffusion (periplasm) | 2-octadecanoyl-sn-glycerol 3-phosphate [periplasm] -> 2-octadecanoyl-sn-glycerol 3-phosphate [cytosol] | several | - | - | -
2-Acyl-sn-glycero-3-phosphatidate (n-C18:1) transporter via facilitated diffusion (periplasm) | 2-octadec-11-enoyl-sn-glycerol 3-phosphate [periplasm] -> 2-octadec-11-enoyl-sn-glycerol 3-phosphate [cytosol] | several | - | - | -
2-Acyl-sn-glycero-3-phosphoethanolamine (n-C12:0) transporter via facilitated diffusion (periplasm) | 2-Acyl-sn-glycero-3-phosphoethanolamine (n-C12:0) [periplasm] -> 2-Acyl-sn-glycero-3-phosphoethanolamine (n-C12:0) [cytosol] | several | - | - | -
2-Acyl-sn-glycero-3-phosphoethanolamine (n-C14:0) transporter via facilitated diffusion (periplasm) | 2-Acyl-sn-glycero-3-phosphoethanolamine (n-C14:0) [periplasm] -> 2-Acyl-sn-glycero-3-phosphoethanolamine (n-C14:0) [cytosol] | several | - | - | -
2-Acyl-sn-glycero-3-phosphoethanolamine (n-C14:1) transporter via facilitated diffusion (periplasm) | 2-Acyl-sn-glycero-3-phosphoethanolamine (n-C14:1) [periplasm] -> 2-Acyl-sn-glycero-3-phosphoethanolamine (n-C14:1) [cytosol] | several | - | - | -
2-Acyl-sn-glycero-3-phosphoethanolamine (n-C16:0) transporter via facilitated diffusion (periplasm) | 2-Acyl-sn-glycero-3-phosphoethanolamine (n-C16:0) [periplasm] -> 2-Acyl-sn-glycero-3-phosphoethanolamine (n-C16:0) [cytosol] | several | - | - | -
2-Acyl-sn-glycero-3-phosphoethanolamine (n-C16:1) transporter via facilitated diffusion (periplasm) | 2-Acyl-sn-glycero-3-phosphoethanolamine (n-C16:1) [periplasm] -> 2-Acyl-sn-glycero-3-phosphoethanolamine (n-C16:1) [cytosol] | several | - | - | -
2-Acyl-sn-glycero-3-phosphoethanolamine (n-C18:0) transporter via facilitated diffusion (periplasm) | 2-Acyl-sn-glycero-3-phosphoethanolamine (n-C18:0) [periplasm] -> 2-Acyl-sn-glycero-3-phosphoethanolamine (n-C18:0) [cytosol] | several | - | - | -
2-Acyl-sn-glycero-3-phosphoethanolamine (n-C18:1) transporter via facilitated diffusion (periplasm) | 2-Acyl-sn-glycero-3-phosphoethanolamine (n-C18:1) [periplasm] -> 2-Acyl-sn-glycero-3-phosphoethanolamine (n-C18:1) [cytosol] | several | - | - | -
2-Acyl-sn-glycero-3-phosphoglycerol (n-C12:0) transporter via facilitated diffusion (periplasm) | 2-Acyl-sn-glycero-3-phosphoglycerol (n-C12:0) [periplasm] -> 2-Acyl-sn-glycero-3-phosphoglycerol (n-C12:0) [cytosol] | several | - | - | -
2-Acyl-sn-glycero-3-phosphoglycerol (n-C14:0) transporter via facilitated diffusion (periplasm) | 2-Acyl-sn-glycero-3-phosphoglycerol (n-C14:0) [periplasm] -> 2-Acyl-sn-glycero-3-phosphoglycerol (n-C14:0) [cytosol] | several | - | - | -
2-Acyl-sn-glycero-3-phosphoglycerol (n-C14:1) transporter via facilitated diffusion (periplasm) | 2-Acyl-sn-glycero-3-phosphoglycerol (n-C14:1) [periplasm] -> 2-Acyl-sn-glycero-3-phosphoglycerol (n-C14:1) [cytosol] | several | - | - | -
2-Acyl-sn-glycero-3-phosphoglycerol (n-C16:0) transporter via facilitated diffusion (periplasm) | 2-Acyl-sn-glycero-3-phosphoglycerol (n-C16:0) [periplasm] -> 2-Acyl-sn-glycero-3-phosphoglycerol (n-C16:0) [cytosol] | several | - | - | -
2-Acyl-sn-glycero-3-phosphoglycerol (n-C16:1) transporter via facilitated diffusion (periplasm) | 2-Acyl-sn-glycero-3-phosphoglycerol (n-C16:1) [periplasm] -> 2-Acyl-sn-glycero-3-phosphoglycerol (n-C16:1) [cytosol] | several | - | - | -
2-Acyl-sn-glycero-3-phosphoglycerol (n-C18:0) transporter via facilitated diffusion (periplasm) | 2-Acyl-sn-glycero-3-phosphoglycerol (n-C18:0) [periplasm] -> 2-Acyl-sn-glycero-3-phosphoglycerol (n-C18:0) [cytosol] | several | - | - | -
2-Acyl-sn-glycero-3-phosphoglycerol (n-C18:1) transporter via facilitated diffusion (periplasm) | 2-Acyl-sn-glycero-3-phosphoglycerol (n-C18:1) [periplasm] -> 2-Acyl-sn-glycero-3-phosphoglycerol (n-C18:1) [cytosol] | several | - | - | -
3,4DHBZ1t LPAREN pp RPAREN | H+ [periplasm] + 3,4-Dihydroxybenzoate [periplasm] <-> H+ [cytosol] + 3,4-Dihydroxybenzoate [cytosol] | several | - | - | -
3OXOADPt LPAREN pp RPAREN | H+ [periplasm] + 3-Oxoadipate [periplasm] <-> H+ [cytosol] + 3-Oxoadipate [cytosol] | several | - | - | -
4 hydroxyphenylacetate transport in via proton symport periplasm | H+ [periplasm] + 4-Hydroxyphenylacetate [periplasm] -> H+ [cytosol] + 4-Hydroxyphenylacetate [cytosol] | several | - | WP_070990970.1 | -
Acetoacetate transport via proton symport  (periplasm) | Acetoacetate [periplasm] + H+ [periplasm] <-> Acetoacetate [cytosol] + H+ [cytosol] | several | - | WP_070992233.1 | -
Acetaldehyde reversible transport (periplasm) | Acetaldehyde [periplasm] <-> Acetaldehyde [cytosol] | several | - | none (spontaneous) | -
O-Acetyl-L-serine export via facilitated transport | O-Acetyl-L-serine [cytosol] -> O-Acetyl-L-serine [periplasm] | several | - | WP_070990598.1 | -
Acetate reversible transport via proton symport (periplasm) | Acetate [periplasm] + H+ [periplasm] <-> Acetate [cytosol] + H+ [cytosol] | several | - | WP_070993473.1 | -
Na+/Acetate symport (periplasm) | Acetate [periplasm] + Sodium [periplasm] <-> Acetate [cytosol] + Sodium [cytosol] | several | - | WP_070993473.1 | -
Adenine transport via proton symport (reversible) (periplasm) | Adenine [periplasm] + H+ [periplasm] <-> Adenine [cytosol] + H+ [cytosol] | several | - | WP_070992359.1 | -
Adenosine transport in via proton symport (periplasm) | Adenosine [periplasm] + H+ [periplasm] <-> Adenosine [cytosol] + H+ [cytosol] | several | - | - | -
L-alanine transport in via sodium symport (periplasm) | L-Alanine [periplasm] + Sodium [periplasm] -> L-Alanine [cytosol] + Sodium [cytosol] | several | - | WP_070992270.1 | -
Allantoin transport in via proton symport (periplasm) | Allantoin [periplasm] + H+ [periplasm] <-> Allantoin [cytosol] + H+ [cytosol] | several | - | - | -
Arsenite transporter via sodium antiport (periplasm) | Arsenite [cytosol] + Sodium [periplasm] -> Sodium [cytosol] + Arsenite [periplasm] | several | - | - | -
Arsenate reversible transport via symport (periplasm) | H+ [periplasm] + Arsenate [periplasm] <-> Arsenate [cytosol] + H+ [cytosol] | several | - | - | -
L-aspartate transport in via proton symport (periplasm) | L-Aspartate [periplasm] + H+ [periplasm] -> L-Aspartate [cytosol] + H+ [cytosol] | several | - | WP_070991650.1 | -
Butyrate transport via proton symport, reversible (periplasm) | Butyrate (n-C4:0) [periplasm] + H+ [periplasm] <-> Butyrate (n-C4:0) [cytosol] + H+ [cytosol] | several | - | WP_070992233.1 or WP_070993473.1 | -
Butyrate transport via sodium symport (periplasm) | Butyrate (n-C4:0) [periplasm] + Sodium [periplasm] -> Butyrate (n-C4:0) [cytosol] + Sodium [cytosol] | several | - | WP_070993473.1 | -
Chitobiose transport via PEP:Pyr PTS (periplasm) | Phosphoenolpyruvate [cytosol] + N,N'-diacetylchitobiose [periplasm] -> Diacetylchitobiose-6-phosphate [cytosol] + Pyruvate [cytosol] | several | - | WP_070991318.1 | -
Pyruvate reversible transport via proton symport (periplasm) | H+ [periplasm] + Pyruvate [periplasm] <-> H+ [cytosol] + Pyruvate [cytosol] | several | - | WP_070993473.1 | -
CO2 transporter via diffusion (periplasm) | CO2 [periplasm] <-> CO2 [cytosol] | several | - | none (spontaneous) | -
L-cysteine export via facilitated transport | L-Cysteine [cytosol] -> L-Cysteine [periplasm] | several | - | WP_070990598.1 | -
Deoxyadenosine transport in via proton symport (periplasm) | Deoxyadenosine [periplasm] + H+ [periplasm] -> Deoxyadenosine [cytosol] + H+ [cytosol] | several | - | - | -
2-dehydro-3-deoxy-D-gluconate transport via proton symport, reversible (periplasm) | 2-Dehydro-3-deoxy-D-gluconate [periplasm] + H+ [periplasm] <-> 2-Dehydro-3-deoxy-D-gluconate [cytosol] + H+ [cytosol] | several | - | - | -
Dihydroxyacetone transport via facilitated diffusion (periplasm) | Dihydroxyacetone [periplasm] <-> Dihydroxyacetone [cytosol] | several | - | - | -
Ethanol reversible transport via diffusion (periplasm) | Ethanol [periplasm] <-> Ethanol [cytosol] | several | - | none (spontaneous) | -
Fatty-acid--CoA ligase (isobutanoate transport via vectoral Co-A coupling) | ATP [cytosol] + CoA [cytosol] + H+ [periplasm] + Isobutyrate [periplasm] -> AMP [cytosol] + H+ [cytosol] + Diphosphate [cytosol] + Isobutyryl-CoA [cytosol] | several | - | - | -
Formaldehyde transport via diffusion (periplasm) | Formaldehyde [periplasm] <-> Formaldehyde [cytosol] | several | - | none (spontaneous) | -
Iron (II) transport via ABC system (GTP) (periplasm) | GTP [cytosol] + H2O [cytosol] + Fe2+ [periplasm] -> Fe2+ [cytosol] + GDP [cytosol] + H+ [cytosol] + Phosphate [cytosol] | several | - | WP_070993203.1 | -
Iron (III) transport via ABC system (GTP) (periplasm) | GTP [cytosol] + H2O [cytosol] + Fe3+ [periplasm] -> Fe3+ [cytosol] + GDP [cytosol] + H+ [cytosol] + Phosphate [cytosol] | several | - | WP_070993203.1 | -
Enterochelin transport2 via ABC system periplasm | ATP [cytosol] + Enterochelin [cytosol] + H2O [cytosol] -> ADP [cytosol] + H+ [cytosol] + Phosphate [cytosol] + Enterochelin [periplasm] | several | - | - | -
Enterochelin transport (secretion) | Enterochelin [cytosol] + H+ [periplasm] -> H+ [cytosol] + Enterochelin [periplasm] | several | - | - | -
Ferrioxamine B fe transport via ABC system periplasm | ATP [cytosol] + H2O [cytosol] + Ferrioxamine-B-fe [periplasm] -> ADP [cytosol] + H+ [cytosol] + Phosphate [cytosol] + Ferrioxamine-B-fe [cytosol] | several | - | - | -
Ferrioxamine B facilitated transport periplasm | Ferrioxamine-B [periplasm] <-> Ferrioxamine-B [cytosol] | several | - | - | -
Formamide transport | Formamide [cytosol] <-> Formamide [periplasm] | several | - | - | -
Sn-glycerol-3-phosphocholine transport via ABC system (periplasm) | ATP [cytosol] + H2O [cytosol] + Sn-Glycero-3-phosphocholine [periplasm] -> ADP [cytosol] + Sn-Glycero-3-phosphocholine [cytosol] + H+ [cytosol] + Phosphate [cytosol] | several | - | - | -
Galactitol transport via PEP:Pyr PTS (periplasm) | Phosphoenolpyruvate [cytosol] + Galactitol [periplasm] -> Galactitol 1-phosphate [cytosol] + Pyruvate [cytosol] | several | - | - | -
D-glucarate transport via proton symport, reversible (periplasm) | D-Glucarate [periplasm] + H+ [periplasm] <-> D-Glucarate [cytosol] + H+ [cytosol] | several | - | - | -
L-glutamate transport via proton symport, reversible (periplasm) | L-Glutamate [periplasm] + H+ [periplasm] <-> L-Glutamate [cytosol] + H+ [cytosol] | several | - | WP_070991650.1 | -
Glycine betaine transport via proton symport (periplasm) | Glycine betaine [periplasm] + H+ [periplasm] -> Glycine betaine [cytosol] + H+ [cytosol] | several | - | - | -
Sn-Glycerol 2-phosphate transport via ABC system (periplasm) | ATP [cytosol] + H2O [cytosol] + Glycerol 2-phosphate [periplasm] -> ADP [cytosol] + Glycerol 2-phosphate [cytosol] + H+ [cytosol] + Phosphate [cytosol] | several | - | - | -
Glycerol transport via channel (periplasm) | Glycerol [cytosol] <-> Glycerol [periplasm] | several | - | none (spontaneous) | -
Glycine transport in via sodium symport (periplasm) | Glycine [periplasm] + Sodium [periplasm] -> Glycine [cytosol] + Sodium [cytosol] | several | - | WP_070992270.1 | -
Glutathione export via ABC system (cytoplasm to periplasm) | ATP [cytosol] + Reduced glutathione [cytosol] + H2O [cytosol] -> ADP [cytosol] + H+ [cytosol] + Phosphate [cytosol] + Reduced glutathione [periplasm] | several | - | WP_070992702.1 | -
Bicarbonate transport (Na/HCO3 cotransport periplasme) | Sodium [periplasm] + Bicarbonate [periplasm] -> Bicarbonate [cytosol] + Sodium [cytosol] | several | - | WP_070990282.1 | -
H2O transport via diffusion (periplasm) | H2O [periplasm] <-> H2O [cytosol] | several | - | none (spontaneous) | -
H2s transport (periplasm) | Hydrogen sulfide [cytosol] -> Hydrogen sulfide [periplasm] | several | - | none (spontaneous) | -
Hexanoate transport via proton symport, reversible (periplasm) | H+ [periplasm] + Hexanoate (n-C6:0) [periplasm] <-> H+ [cytosol] + Hexanoate (n-C6:0) [cytosol] | several | - | WP_070992233.1 | -
L-homoserineserine efflux via proton symport | L-Homoserine [cytosol] + H+ [periplasm] -> H+ [cytosol] + L-Homoserine [periplasm] | several | - | WP_070992985.1 or WP_070993646.1 | -
Indole transport via proton symport, irreversible (periplasm) | H+ [cytosol] + Indole [cytosol] -> H+ [periplasm] + Indole [periplasm] | several | - | WP_070990341.1 or (WP_070990340.1 and WP_070992327.1) or (WP_070990340.1 and WP_070991914.1 and WP_070992327.1) | -
KDO(2)-lipid IV A transport via ABC system (periplasm) | ATP [cytosol] + H2O [cytosol] + KDO(2)-lipid IV(A) [cytosol] -> ADP [cytosol] + H+ [cytosol] + Phosphate [cytosol] + KDO(2)-lipid IV(A) [periplasm] | several | - | WP_070990433.1 or WP_070990782.1 | -
L-alanyl-D-glutamate transport in via proton symport (periplasm) | L-alanine-D-glutamate [periplasm] + H+ [periplasm] -> L-alanine-D-glutamate [cytosol] + H+ [cytosol] | several | - | WP_070989470.1 or WP_070991703.1 | -
L-alanyl-L-glutamate transport in via proton symport (periplasm) | L-alanine-L-glutamate [periplasm] + H+ [periplasm] -> L-alanine-L-glutamate [cytosol] + H+ [cytosol] | several | - | WP_070989470.1 or WP_070991703.1 | -
L-lysine transport out via proton antiport (cytoplasm to periplasm) | L-Lysine [cytosol] + H+ [periplasm] -> H+ [cytosol] + L-Lysine [periplasm] | several | - | WP_070992467.1 | -
Methanol reversible transport via diffusion (periplasm) | Methanol [periplasm] <-> Methanol [cytosol] | several | - | none (spontaneous) | -
Nicotinic acid transport via proton symport  periplasm | H+ [periplasm] + Nicotinate [periplasm] -> H+ [cytosol] + Nicotinate [cytosol] | several | - | - | -
NMN permease (periplasm) | NMN [periplasm] -> NMN [cytosol] | several | - | WP_070989923.1 or WP_070993302.1 | -
Oxaloacetate transport via proton symport 2 H  periplasm | 2 H+ [periplasm] + Oxaloacetate [periplasm] -> 2 H+ [cytosol] + Oxaloacetate [cytosol] | several | - | WP_070992985.1 | -
Oxalate:Formate antiporter (periplasm) | Formate [cytosol] + Oxalate [periplasm] <-> Oxalate [cytosol] + Formate [periplasm] | several | - | - | -
Phosphatidate transport via ABC system (n-C12:0, periplasm) | ATP [cytosol] + H2O [cytosol] + 1,2-didodecanoyl-sn-glycerol 3-phosphate [cytosol] -> ADP [cytosol] + H+ [cytosol] + Phosphate [cytosol] + 1,2-didodecanoyl-sn-glycerol 3-phosphate [periplasm] | several | - | WP_070990433.1 or WP_070990782.1 | -
Phosphatidate transport via ABC system (n-C14:0, periplasm) | ATP [cytosol] + H2O [cytosol] + 1,2-ditetradecanoyl-sn-glycerol 3-phosphate [cytosol] -> ADP [cytosol] + H+ [cytosol] + Phosphate [cytosol] + 1,2-ditetradecanoyl-sn-glycerol 3-phosphate [periplasm] | several | - | WP_070990433.1 or WP_070990782.1 | -
Phosphatidate transport via ABC system (n-C14:1, periplasm) | ATP [cytosol] + H2O [cytosol] + 1,2-ditetradec-7-enoyl-sn-glycerol 3-phosphate [cytosol] -> ADP [cytosol] + H+ [cytosol] + Phosphate [cytosol] + 1,2-ditetradec-7-enoyl-sn-glycerol 3-phosphate [periplasm] | several | - | WP_070990433.1 or WP_070990782.1 | -
Phosphatidate transport via ABC system (n-C16:0, periplasm) | ATP [cytosol] + H2O [cytosol] + 1,2-dihexadecanoyl-sn-glycerol 3-phosphate [cytosol] -> ADP [cytosol] + H+ [cytosol] + Phosphate [cytosol] + 1,2-dihexadecanoyl-sn-glycerol 3-phosphate [periplasm] | several | - | WP_070990433.1 or WP_070990782.1 | -
Phosphatidate transport via ABC system (n-C16:1, periplasm) | ATP [cytosol] + H2O [cytosol] + 1,2-dihexadec-9-enoyl-sn-glycerol 3-phosphate [cytosol] -> ADP [cytosol] + H+ [cytosol] + Phosphate [cytosol] + 1,2-dihexadec-9-enoyl-sn-glycerol 3-phosphate [periplasm] | several | - | WP_070990433.1 or WP_070990782.1 | -
Phosphatidate transport via ABC system (n-C18:0, periplasm) | ATP [cytosol] + H2O [cytosol] + 1,2-dioctadecanoyl-sn-glycerol 3-phosphate [cytosol] -> ADP [cytosol] + H+ [cytosol] + Phosphate [cytosol] + 1,2-dioctadecanoyl-sn-glycerol 3-phosphate [periplasm] | several | - | WP_070990433.1 or WP_070990782.1 | -
Phosphatidate transport via ABC system (n-C18:1, periplasm) | ATP [cytosol] + H2O [cytosol] + 1,2-dioctadec-11-enoyl-sn-glycerol 3-phosphate [cytosol] -> ADP [cytosol] + H+ [cytosol] + Phosphate [cytosol] + 1,2-dioctadec-11-enoyl-sn-glycerol 3-phosphate [periplasm] | several | - | WP_070990433.1 or WP_070990782.1 | -
Phosphatidylethanolamine transport via ABC system (n-C12:0, periplasm) | ATP [cytosol] + H2O [cytosol] + Phosphatidylethanolamine (didodecanoyl, n-C12:0) [cytosol] -> ADP [cytosol] + H+ [cytosol] + Phosphate [cytosol] + Phosphatidylethanolamine (didodecanoyl, n-C12:0) [periplasm] | several | - | WP_070990342.1 or WP_070990433.1 or WP_070990782.1 | -
Phosphatidylethanolamine transport via ABC system (n-C14:0, periplasm) | ATP [cytosol] + H2O [cytosol] + Phosphatidylethanolamine (ditetradecanoyl, n-C14:0) [cytosol] -> ADP [cytosol] + H+ [cytosol] + Phosphate [cytosol] + Phosphatidylethanolamine (ditetradecanoyl, n-C14:0) [periplasm] | several | - | WP_070990433.1 or WP_070990782.1 | -
Phosphatidylethanolamine transport via ABC system (n-C14:1, periplasm) | ATP [cytosol] + H2O [cytosol] + Phosphatidylethanolamine (ditetradec-7-enoyl, n-C14:1) [cytosol] -> ADP [cytosol] + H+ [cytosol] + Phosphate [cytosol] + Phosphatidylethanolamine (ditetradec-7-enoyl, n-C14:1) [periplasm] | several | - | WP_070990433.1 or WP_070990782.1 | -
Phosphatidylethanolamine transport via ABC system (n-C16:0, periplasm) | ATP [cytosol] + H2O [cytosol] + Phosphatidylethanolamine (dihexadecanoyl, n-C16:0) [cytosol] -> ADP [cytosol] + H+ [cytosol] + Phosphate [cytosol] + Phosphatidylethanolamine (dihexadecanoyl, n-C16:0) [periplasm] | several | - | WP_070990342.1 or WP_070990433.1 or WP_070990782.1 | -
Phosphatidylethanolamine transport via ABC system (n-C16:1, periplasm) | ATP [cytosol] + H2O [cytosol] + Phosphatidylethanolamine (dihexadec-9enoyl, n-C16:1) [cytosol] -> ADP [cytosol] + H+ [cytosol] + Phosphate [cytosol] + Phosphatidylethanolamine (dihexadec-9enoyl, n-C16:1) [periplasm] | several | - | WP_070990342.1 or WP_070990433.1 or WP_070990782.1 | -
Phosphatidylethanolamine transport via ABC system (n-C18:0, periplasm) | ATP [cytosol] + H2O [cytosol] + Phosphatidylethanolamine (dioctadecanoyl, n-C18:0) [cytosol] -> ADP [cytosol] + H+ [cytosol] + Phosphate [cytosol] + Phosphatidylethanolamine (dioctadecanoyl, n-C18:0) [periplasm] | several | - | WP_070990342.1 or WP_070990433.1 or WP_070990782.1 | -
Phosphatidylethanolamine transport via ABC system (n-C18:1, periplasm) | ATP [cytosol] + H2O [cytosol] + Phosphatidylethanolamine (dioctadec-11-enoyl, n-C18:1) [cytosol] -> ADP [cytosol] + H+ [cytosol] + Phosphate [cytosol] + Phosphatidylethanolamine (dioctadec-11-enoyl, n-C18:1) [periplasm] | several | - | WP_070990342.1 or WP_070990433.1 or WP_070990782.1 | -
Phosphatidylglycerol transport via ABC system (n-C12:0, periplasm) | ATP [cytosol] + H2O [cytosol] + Phosphatidylglycerol (didodecanoyl, n-C12:0) [cytosol] -> ADP [cytosol] + H+ [cytosol] + Phosphate [cytosol] + Phosphatidylglycerol (didodecanoyl, n-C12:0) [periplasm] | several | - | WP_070990433.1 or WP_070990782.1 | -
Phosphatidylglycerol transport via ABC system (n-C14:0, periplasm) | ATP [cytosol] + H2O [cytosol] + Phosphatidylglycerol (ditetradecanoyl, n-C14:0) [cytosol] -> ADP [cytosol] + H+ [cytosol] + Phosphate [cytosol] + Phosphatidylglycerol (ditetradecanoyl, n-C14:0) [periplasm] | several | - | WP_070990433.1 or WP_070990782.1 | -
Phosphatidylglycerol transport via ABC system (n-C14:1, periplasm) | ATP [cytosol] + H2O [cytosol] + Phosphatidylglycerol (ditetradec-7-enoyl, n-C14:1) [cytosol] -> ADP [cytosol] + H+ [cytosol] + Phosphate [cytosol] + Phosphatidylglycerol (ditetradec-7-enoyl, n-C14:1) [periplasm] | several | - | WP_070990433.1 or WP_070990782.1 | -
Phosphatidylglycerol transport via ABC system (n-C16:0, periplasm) | ATP [cytosol] + H2O [cytosol] + Phosphatidylglycerol (dihexadecanoyl, n-C16:0) [cytosol] -> ADP [cytosol] + H+ [cytosol] + Phosphate [cytosol] + Phosphatidylglycerol (dihexadecanoyl, n-C16:0) [periplasm] | several | - | WP_070990433.1 or WP_070990782.1 | -
Phosphatidylglycerol transport via ABC system (n-C16:1, periplasm) | ATP [cytosol] + H2O [cytosol] + Phosphatidylglycerol (dihexadec-9-enoyl, n-C16:1) [cytosol] -> ADP [cytosol] + H+ [cytosol] + Phosphate [cytosol] + Phosphatidylglycerol (dihexadec-9-enoyl, n-C16:1) [periplasm] | several | - | WP_070990433.1 or WP_070990782.1 | -
Phosphatidylglycerol transport via ABC system (n-C18:0, periplasm) | ATP [cytosol] + H2O [cytosol] + Phosphatidylglycerol (dioctadecanoyl, n-C18:0) [cytosol] -> ADP [cytosol] + H+ [cytosol] + Phosphate [cytosol] + Phosphatidylglycerol (dioctadecanoyl, n-C18:0) [periplasm] | several | - | WP_070990433.1 or WP_070990782.1 | -
Phosphatidylglycerol transport via ABC system (n-C18:1, periplasm) | ATP [cytosol] + H2O [cytosol] + Phosphatidylglycerol (dioctadec-11-enoyl, n-C18:1) [cytosol] -> ADP [cytosol] + H+ [cytosol] + Phosphate [cytosol] + Phosphatidylglycerol (dioctadec-11-enoyl, n-C18:1) [periplasm] | several | - | WP_070990433.1 or WP_070990782.1 | -
Phosphatidylglycerophosphate transport via ABC system (n-C12:0, periplasm) | ATP [cytosol] + H2O [cytosol] + Phosphatidylglycerophosphate (didodecanoyl, n-C12:0) [cytosol] -> ADP [cytosol] + H+ [cytosol] + Phosphate [cytosol] + Phosphatidylglycerophosphate (didodecanoyl, n-C12:0) [periplasm] | several | - | WP_070990342.1 or WP_070990433.1 or WP_070990782.1 | -
Phosphatidylglycerophosphate transport via ABC system (n-C14:0, periplasm) | ATP [cytosol] + H2O [cytosol] + Phosphatidylglycerophosphate (ditetradecanoyl, n-C14:0) [cytosol] -> ADP [cytosol] + H+ [cytosol] + Phosphate [cytosol] + Phosphatidylglycerophosphate (ditetradecanoyl, n-C14:0) [periplasm] | several | - | WP_070990433.1 or WP_070990782.1 | -
Phosphatidylglycerophosphate transport via ABC system (n-C14:1, periplasm) | ATP [cytosol] + H2O [cytosol] + Phosphatidylglycerophosphate (ditetradec-7-enoyl, n-C14:1) [cytosol] -> ADP [cytosol] + H+ [cytosol] + Phosphate [cytosol] + Phosphatidylglycerophosphate (ditetradec-7-enoyl, n-C14:1) [periplasm] | several | - | WP_070990433.1 or WP_070990782.1 | -
Phosphatidylglycerophosphate transport via ABC system (n-C16:0, periplasm) | ATP [cytosol] + H2O [cytosol] + Phosphatidylglycerophosphate (dihexadecanoyl, n-C16:0) [cytosol] -> ADP [cytosol] + H+ [cytosol] + Phosphate [cytosol] + Phosphatidylglycerophosphate (dihexadecanoyl, n-C16:0) [periplasm] | several | - | WP_070990342.1 or WP_070990433.1 or WP_070990782.1 | -
Phosphatidylglycerophosphate transport via ABC system (n-C16:1, periplasm) | ATP [cytosol] + H2O [cytosol] + Phosphatidylglycerophosphate (dihexadec-9-enoyl, n-C16:1) [cytosol] -> ADP [cytosol] + H+ [cytosol] + Phosphate [cytosol] + Phosphatidylglycerophosphate (dihexadec-9-enoyl, n-C16:1) [periplasm] | several | - | WP_070990342.1 or WP_070990433.1 or WP_070990782.1 | -
Phosphatidylglycerophosphate transport via ABC system (n-C18:0, periplasm) | ATP [cytosol] + H2O [cytosol] + Phosphatidylglycerophosphate (dioctadecanoyl, n-C18:0) [cytosol] -> ADP [cytosol] + H+ [cytosol] + Phosphate [cytosol] + Phosphatidylglycerophosphate (dioctadecanoyl, n-C18:0) [periplasm] | several | - | WP_070990342.1 or WP_070990433.1 or WP_070990782.1 | -
Phosphatidylglycerophosphate transport via ABC system (n-C18:1, periplasm) | ATP [cytosol] + H2O [cytosol] + Phosphatidylglycerophosphate (dioctadec-11-enoyl, n-C18:1) [cytosol] -> ADP [cytosol] + H+ [cytosol] + Phosphate [cytosol] + Phosphatidylglycerophosphate (dioctadec-11-enoyl, n-C18:1) [periplasm] | several | - | WP_070990342.1 or WP_070990433.1 or WP_070990782.1 | -
Pantothenate sodium symporter (periplasm) | Sodium [periplasm] + (R)-Pantothenate [periplasm] -> Sodium [cytosol] + (R)-Pantothenate [cytosol] | several | - | WP_070991458.1 | -
H+/Propionate symporter (periplasm) | H+ [periplasm] + Propionate (n-C3:0) [periplasm] -> H+ [cytosol] + Propionate (n-C3:0) [cytosol] | several | - | WP_070993473.1 | -
Na+/Propionate symporter (periplasm) | Sodium [periplasm] + Propionate (n-C3:0) [periplasm] -> Sodium [cytosol] + Propionate (n-C3:0) [cytosol] | several | - | WP_070993473.1 | -
L-Prolinylglycine (Pro-Gly) transport via ABC system (periplasm) | ATP [cytosol] + H2O [cytosol] + L-Prolinylglycine [periplasm] -> ADP [cytosol] + H+ [cytosol] + Phosphate [cytosol] + L-Prolinylglycine [cytosol] | several | - | - | -
Pyridoxamine import | Pyridoxamine [periplasm] -> Pyridoxamine [cytosol] | several | - | - | -
Pyridoxine import | Pyridoxine [periplasm] -> Pyridoxine [cytosol] | several | - | - | -
Pyruvate transport via sodium symport | Sodium [periplasm] + Pyruvate [periplasm] -> Sodium [cytosol] + Pyruvate [cytosol] | several | - | WP_070993473.1 | -
L-serine reversible transport via proton symport (periplasm) | H+ [periplasm] + L-Serine [periplasm] <-> H+ [cytosol] + L-Serine [cytosol] | several | - | WP_070991448.1 | -
L-serine via sodium symport (periplasm) | Sodium [periplasm] + L-Serine [periplasm] -> Sodium [cytosol] + L-Serine [cytosol] | several | - | WP_070991501.1 | -
D Tartrate facilitated transport periplasm | D-tartrate [periplasm] <-> D-tartrate [cytosol] | several | - | - | -
Taurine transport via ABC system (periplasm) | ATP [cytosol] + H2O [cytosol] + Taurine [periplasm] -> ADP [cytosol] + H+ [cytosol] + Phosphate [cytosol] + Taurine [cytosol] | several | 3.6.3.36 | - | -
L-tyrosine reversible transport via proton symport (periplasm) | H+ [periplasm] + L-Tyrosine [periplasm] <-> H+ [cytosol] + L-Tyrosine [cytosol] | several | - | WP_084228229.1 | -
UHBZ1t LPAREN pp RPAREN | H+ [periplasm] + 4-Hydroxybenzoate [periplasm] <-> 4-Hydroxybenzoate [cytosol] + H+ [cytosol] | several | - | - | -
Urea transport via facilitate diffusion (periplasm) | Urea [periplasm] <-> Urea [cytosol] | several | - | - | -
D-arabinose transport via proton symport (periplasm) | H+ [periplasm] + D Arabinose [periplasm] -> H+ [cytosol] + D Arabinose [cytosol] | several | - | WP_070993411.1 | -
D-arabinose transport via proton antiport (periplasm) | H+ [periplasm] + D Arabinose [cytosol] -> H+ [cytosol] + D Arabinose [periplasm] | several | - | WP_070992330.1 | -
L-threonine efflux transport via proton antiport (periplasm) | L-Threonine [cytosol] + H+ [periplasm] -> H+ [cytosol] + L-Threonine [periplasm] | several | - | WP_070989807.1 or WP_070992985.1 | -
L-threonine  via sodium symport (periplasm) | Sodium [periplasm] + L-Threonine [periplasm] -> Sodium [cytosol] + L-Threonine [cytosol] | several | - | WP_070991501.1 | -

Subsystem: Transport, Inner Membrane